EMBL GEMs Maribacter thermophilus HT7 2: Glutamate metabolism
Organism: Maribacter thermophilus HT7 2
6 reactions and 8 genes.
The model file names no subsystems; reactions are grouped by the subsystem or pathway that their identifiers have in BiGG, VMH, KEGG or MetaCyc, so a group may be only a fragment of its pathway.

1. Glutaminase, EC 6.3.5.5
   L-Glutamine + H2O => L-Glutamate + Ammonium  (periplasm)
   Genes: WP_047247928.1

2. Glutamine synthetase, EC 6.3.1.2
   ATP + L-Glutamate + Ammonium => ADP + L-Glutamine + H+ + Phosphate  (cytosol)
   Genes: WP_047246067.1 or WP_047247884.1

3. Glutaminase, EC 6.3.5.5
   L-Glutamine + H2O => L-Glutamate + Ammonium  (cytosol)
   Genes: WP_047244836.1

4. Glutamate dehydrogenase  NAD, EC 1.4.1.4
   L-Glutamate + H2O + Nicotinamide adenine dinucleotide => 2-Oxoglutarate + H+ + Nicotinamide adenine dinucleotide - reduced + Ammonium  (cytosol)
   Genes: WP_047246960.1 or WP_047247087.1

5. Glutamate dehydrogenase (NADP), EC 1.4.1.4
   L-Glutamate + H2O + Nicotinamide adenine dinucleotide phosphate <=> 2-Oxoglutarate + H+ + Nicotinamide adenine dinucleotide phosphate - reduced + Ammonium  (cytosol)
   Genes: WP_047246960.1 or WP_047247087.1

6. Glutamate synthase (NADPH), EC 1.4.1.13
   2-Oxoglutarate + L-Glutamine + H+ + Nicotinamide adenine dinucleotide phosphate - reduced => 2 L-Glutamate + Nicotinamide adenine dinucleotide phosphate  (cytosol)
   Genes: WP_047247541.1 and WP_047247542.1

Genes: WP_047246067.1, WP_047247884.1, WP_047246960.1, WP_047247087.1, WP_047244836.1, WP_047247928.1, WP_047247541.1, WP_047247542.1